Nucleotide excision repair - Marinobacter alkaliphilus
KEGG pathway mall03420
Organism: Marinobacter alkaliphilus (Prokaryotes > Bacteria > other Gammaproteobacteria > Marinobacter)
Projected from a reference pathway through KEGG orthologs, so not all of it need apply to this organism.
Class: Genetic Information Processing > Replication and repair

Genes:
  mfd (PBN92_07695): transcription-repair coupling factor [K03723; EC 5.6.2.4]
  uvrA (PBN92_03240): excinuclease ABC subunit UvrA [K03701]
  uvrB (PBN92_11460): excinuclease ABC subunit UvrB [K03702]
  uvrC (PBN92_10655): excinuclease ABC subunit UvrC [K03703]
  uvrD (PBN92_18440): DNA helicase II [K03657; EC 5.6.2.4]
  PBN92_18505: ATP-dependent helicase [K03657; EC 5.6.2.4]
  polA (PBN92_02615): DNA polymerase I [K02335; EC 2.7.7.7]
  ligA (PBN92_10775): NAD-dependent DNA ligase LigA [K01972; EC 6.5.1.2]
  PBN92_00090: ATP-dependent DNA helicase [K10844; EC 5.6.2.3]
